Organism: Tarenaya hassleriana
Source: MapMan bin assignment (PLAZA 5.0)

Genes assigned to this bin (1):
- THA.LOC104826048

MapMan bin: Lipid metabolism > phytosterol biosynthesis > phytosterol esterification > phospholipid:sterol acyltransferase
Identifier: 5.5.4.1
Parent bin: Lipid metabolism > phytosterol biosynthesis > phytosterol esterification
